Organism: Amborella trichopoda
Source: MapMan bin assignment (PLAZA 5.0)

Kinase (1):
ATR0315G023

Transporter (1):
ATR0829G124

MapMan bin: Secondary metabolism > terpenoids > methylerythritol phosphate (MEP) pathway > 1-deoxy-d-xylulose 5-phosphate import
Identifier: 9.1.2.1
Parent bin: Secondary metabolism > terpenoids > methylerythritol phosphate (MEP) pathway
Child terms with annotated genes: Secondary metabolism > terpenoids > methylerythritol phosphate (MEP) pathway > 1-deoxy-d-xylulose 5-phosphate import > D-xylulose kinase (1); Secondary metabolism > terpenoids > methylerythritol phosphate (MEP) pathway > 1-deoxy-d-xylulose 5-phosphate import > D-xylulose 5-phosphate transporter (1)
